Gut microbiome atlas model msp_1085: Sphingolipid metabolism
Organism: unclassified Oscillibacter (metagenomic species pangenome msp_1085)
4 reactions.
The model file names no subsystems; reactions are grouped by the subsystem or pathway that their identifiers have in BiGG, VMH, KEGG or MetaCyc, so a group may be only a fragment of its pathway.

1. beta-D-Galactosyl-1,4-beta-D-glucosylceramide galactohydrolase, EC 3.2.1.23
   H2O + LacCer → beta D-Galactose + Glucocerebroside  (cytosol)

2. D-Glucosyl-N-acylsphingosine glucohydrolase, EC 3.2.1.45
   H2O + Glucocerebroside → D-Glucose + Ceramide  (cytosol)

3. Acylneuraminyl hydrolase, EC 3.2.1.18
   H2O + GM4 → Neu5Ac + Cerebroside  (cytosol)

4. beta-D-Galactosyl-1,4-beta-D-glucosylceramide galactohydrolase, EC 3.2.1.23
   H2O + LacCer → Galactose + Glucocerebroside  (cytosol)